Organism: Lupinus albus
Source: MapMan bin assignment (PLAZA 5.0)

Subgroup 1 (9):
Lalb_Chr16g0381191, Lalb_Chr09g0325581, Lalb_Chr05g0221511, Lalb_Chr01g0011731, Lalb_Chr12g0199941, Lalb_Chr06g0175771, Lalb_Chr08g0232441, Lalb_Chr25g0278591, Lalb_Chr22g0352491

Subgroup 2 (29):
Lalb_Chr10g0103451 Lalb_Chr19g0136011 Lalb_Chr24g0393261 Lalb_Chr14g0375841 Lalb_Chr04g0260721 Lalb_Chr05g0226521 Lalb_Chr23g0266891 Lalb_Chr05g0211781 Lalb_Chr18g0045651 Lalb_Chr19g0139361 Lalb_Chr05g0213191 Lalb_Chr00c02g0404021 Lalb_Chr20g0118801 Lalb_Chr08g0238371 Lalb_Chr12g0208651 Lalb_Chr10g0101991 Lalb_Chr21g0305151 Lalb_Chr11g0065711 Lalb_Chr08g0245701 Lalb_Chr18g0056541 Lalb_Chr16g0390041 Lalb_Chr06g0161261 Lalb_Chr11g0068421 Lalb_Chr02g0148221 Lalb_Chr07g0184411
Lalb_Chr23g0272601 Lalb_Chr05g0226701 Lalb_Chr04g0252161 Lalb_Chr09g0320931

Subgroup 3 (12):
Lalb_Chr06g0175981, Lalb_Chr25g0278571, Lalb_Chr06g0168621, Lalb_Chr25g0286251, Lalb_Chr04g0255591, Lalb_Chr24g0396431, Lalb_Chr22g0360861, Lalb_Chr01g0016761, Lalb_Chr20g0109541, Lalb_Chr21g0311641, Lalb_Chr02g0160381, Lalb_Chr02g0149601

Subgroup 4 (16):
Lalb_Chr00c48g0412751, Lalb_Chr01g0023691, Lalb_Chr02g0148671, Lalb_Chr04g0248021, Lalb_Chr04g0251781, Lalb_Chr04g0254331, Lalb_Chr06g0167971, Lalb_Chr07g0184541, Lalb_Chr10g0103761, Lalb_Chr11g0068301, Lalb_Chr11g0070041, Lalb_Chr14g0362671, Lalb_Chr18g0045091, Lalb_Chr21g0304691, Lalb_Chr22g0360851, Lalb_Chr24g0402791

MapMan bin: Protein modification > phosphorylation > STE protein kinase superfamily
Identifier: 18.4.2
Parent bin: Protein modification > phosphorylation
Child terms with annotated genes: Protein modification > phosphorylation > STE protein kinase superfamily > protein kinase (MAPKK) (9); Protein modification > phosphorylation > STE protein kinase superfamily > protein kinase (MAP3K-MEKK) (29); Protein modification > phosphorylation > STE protein kinase superfamily > protein kinase (MAP4K) (12); Protein modification > phosphorylation > STE protein kinase superfamily > protein kinase (MAP3K-WNK) (16)
